Organism: Vreelandella salicampi. Proteins placed by automatic annotation (unreviewed entries).

Member: dTDP-4-dehydrorhamnose reductase (EC 1.1.1.133). Genes: rfbD (HZS81_05990, A0A7Z0LJW8)
  dTDP-beta-L-rhamnose + NADP(+) = dTDP-4-dehydro-beta-L-rhamnose + NADPH + H(+) [RHEA:21796]

Pathway: LPS O-antigen biosynthesis (bacterial outer membrane biogenesis) in Vreelandella salicampi.
